Sec pathway in Terricaulis silvestris 0127 4

Genome GCF_009792355.1 (Alphaproteobacteria); 8 of 9 orthologous groups present.

- SecA, Preprotein translocase subunit SecA (COG0653): DSM104635_RS16200 (WP_158767208.1, 903 aa)
- SecB, Preprotein translocase subunit SecB (COG1952): DSM104635_RS19165 (WP_158767847.1, 169 aa)
- SecE, Preprotein translocase subunit SecE (COG0690): DSM104635_RS15765 (WP_158767128.1, 79 aa)
- SecG, Protein translocase subunit SecG (COG1314): DSM104635_RS10045 (WP_158766069.1, 258 aa)
- SecY, Preprotein translocase subunit SecY (COG0201): DSM104635_RS09210 (WP_158765917.1, 451 aa)
- Srp, Signal recognition particle GTPase Srp/Ffh (COG0541): DSM104635_RS10900 (WP_158766220.1, 496 aa)
- FtsY, Signal recognition particle GTPase FtsY (COG0552): DSM104635_RS10950 (WP_158766230.1, 318 aa)
- YidC, Membrane protein insertase Oxa1/YidC/SpoIIIJ (COG0706): DSM104635_RS06235 (WP_158765377.1, 633 aa)
Not found in this genome: Oxa1 (COG1422)
